Chorismate biosynthesis in Microbulbifer thermotolerans

Class: Metabolic intermediate biosynthesis. Proteins placed by automatic annotation (unreviewed entries).

Sub-pathway: chorismate from D-erythrose 4-phosphate and phosphoenolpyruvate
Step 1 of 7: 3-deoxy-7-phosphoheptulonate synthase (EC 2.5.1.54). Genes: A3224_07630 (A0A143HMG9)
  D-erythrose 4-phosphate + phosphoenolpyruvate + H2O = 7-phospho-2-dehydro-3-deoxy-D-arabino-heptonate + phosphate [RHEA:14717]
Step 2 of 7: 3-dehydroquinate synthase (EC 4.2.3.4). Genes: aroB (A3224_01080, A0A143HIQ8)
  7-phospho-2-dehydro-3-deoxy-D-arabino-heptonate = 3-dehydroquinate + phosphate [RHEA:21968]
Step 3 of 7: 3-dehydroquinate dehydratase (EC 4.2.1.10). Genes: aroQ (A3224_02160, A0A143HIP5)
  3-dehydroquinate = 3-dehydroshikimate + H2O [RHEA:21096]
Step 4 of 7: shikimate dehydrogenase (NADP(+)) (EC 1.1.1.25). Genes: aroE (A3224_00155, A0A143HIV5)
  shikimate + NADP(+) = 3-dehydroshikimate + NADPH + H(+) [RHEA:17737]
Step 5 of 7: shikimate kinase (EC 2.7.1.71). Genes: aroK (A3224_06825, A0A143HKX0), aroK (A3224_01075, A0A143HR71)
  shikimate + ATP = 3-phosphoshikimate + ADP + H(+) [RHEA:13121]
Step 6 of 7: 3-phosphoshikimate 1-carboxyvinyltransferase (EC 2.5.1.19). Genes: aroA (A3224_06915, A0A143HLF7)
  3-phosphoshikimate + phosphoenolpyruvate = 5-O-(1-carboxyvinyl)-3-phosphoshikimate + phosphate [RHEA:21256]
Step 7 of 7: chorismate synthase (EC 4.2.3.5). Genes: aroC (A3224_05645, A0A143HKU7)
  5-O-(1-carboxyvinyl)-3-phosphoshikimate = chorismate + phosphate [RHEA:21020]
